Organism: Oryza sativa Kitaake
Source: MapMan bin assignment (PLAZA 5.0)

Genes assigned to this bin (1):
- OsKitaake01g418600

MapMan bin: Protein modification > phosphorylation > protein aspartate phosphatase superfamily > FCP phosphatase families > subcluster J phosphatase
Identifier: 18.4.26.1.8
Parent bin: Protein modification > phosphorylation > protein aspartate phosphatase superfamily > FCP phosphatase families
